Target: MAGEE1
Organism: Homo sapiens
Evidence: text mining, prediction, high-throughput screens or automatic expansion of pathway diagrams; not curated as such by hand
Identifier: Q9HCI5
Protein name: Melanoma-associated antigen E1

Text-mined or predicted regulation:
1. KLF2 (Krueppel-like factor 2) induces transcription of MAGEE1 [ExTRI; PMID 15735666]
2. TP53 (Cellular tumor antigen p53) induces transcription of MAGEE1 [ExTRI; PMID 24023884]
3. Transcription factors without a cited paper, each regulates transcription of MAGEE1: CTCF [PAZAR, DoRothEA confidence D]